Aminoacyl-tRNA synthetases in Chloracidobacterium thermophilum B

Genome GCF_000226295.1 (Acidobacteriota); 22 of 26 orthologous groups present.

- AlaS, Alanyl-tRNA synthetase (COG0013; EC 6.1.1.7): CABTHER_RS00075 (WP_014098534.1, 876 aa)
- AsnS, Aspartyl/asparaginyl-tRNA synthetase (COG0017; EC 6.1.1.22): CABTHER_RS00050 (WP_041569016.1, 438 aa)
- ArgS, Arginyl-tRNA synthetase (COG0018; EC 6.1.1.19): CABTHER_RS09675 (WP_014100456.1, 669 aa)
- AspS, Aspartyl-tRNA synthetase (COG0173; EC 6.1.1.12): CABTHER_RS14425 (WP_014101412.1, 601 aa)
- CysS, Cysteinyl-tRNA synthetase (COG0215; EC 6.1.1.16): CABTHER_RS03410 (WP_014099182.1, 467 aa)
- GatA, Asp-tRNAAsn/Glu-tRNAGln amidotransferase A subunit or related amidase (COG0154; EC 6.3.5.7): CABTHER_RS00765 (WP_081464621.1, 521 aa), CABTHER_RS04245 (WP_014099355.1, 522 aa)
- GatB, Asp-tRNAAsn/Glu-tRNAGln amidotransferase B subunit (COG0064): CABTHER_RS06855 (WP_014099882.1, 499 aa)
- GatC, Asp-tRNAAsn/Glu-tRNAGln amidotransferase C subunit (COG0721): CABTHER_RS08485 (WP_014100212.1, 95 aa)
- GRS1, Glycyl-tRNA synthetase (COG0423; EC 6.1.1.14): CABTHER_RS06730 (WP_014099857.1, 482 aa)
- HisS, Histidyl-tRNA synthetase (COG0124; EC 6.1.1.21): CABTHER_RS00355 (WP_014098591.1, 434 aa)
- IleS, Isoleucyl-tRNA synthetase (COG0060; EC 6.1.1.5): CABTHER_RS01675 (WP_014098840.1, 940 aa)
- LeuS, Leucyl-tRNA synthetase (COG0495; EC 6.1.1.4): CABTHER_RS07500 (WP_014100012.1, 844 aa)
- LysU, Lysyl-tRNA synthetase (class II) (COG1190; EC 6.1.1.6): CABTHER_RS04275 (WP_014099361.1, 512 aa)
- MetG, Methionyl-tRNA synthetase (COG0143; EC 6.1.1.10): CABTHER_RS07605 (WP_014100033.1, 666 aa)
- PheS, Phenylalanyl-tRNA synthetase alpha subunit (COG0016; EC 6.1.1.20): CABTHER_RS02570 (WP_014099014.1, 366 aa)
- PheT, Phenylalanyl-tRNA synthetase beta subunit (COG0072; EC 6.1.1.20): CABTHER_RS06875 (WP_014099886.1, 682 aa)
- ProS, Prolyl-tRNA synthetase (COG0442; EC 6.1.1.15): CABTHER_RS01335 (WP_014098774.1, 479 aa)
- SerS, Seryl-tRNA synthetase (COG0172; EC 6.1.1.11): CABTHER_RS02780 (WP_041569046.1, 425 aa)
- TrpS, Tryptophanyl-tRNA synthetase (COG0180; EC 6.1.1.2): CABTHER_RS00710 (WP_014098656.1, 324 aa)
- TyrS, Tyrosyl-tRNA synthetase (COG0162; EC 6.1.1.1): CABTHER_RS04375 (WP_041569078.1, 425 aa)
- ThrS, Threonyl-tRNA synthetase (COG0441; EC 6.1.1.3): CABTHER_RS01475 (WP_148263887.1, 698 aa)
- ValS, Valyl-tRNA synthetase (COG0525; EC 6.1.1.9): CABTHER_RS10360 (WP_014100594.1, 894 aa)
Not found in this genome: GlyS (COG0751), GlyQ (COG0752), LysS (COG1384), SepRS (COG2024)
